Pathway: Lipoic acid metabolism - Protobothrops mucrosquamatus (Taiwan habu)
KEGG pathway pmur00785
Organism: Protobothrops mucrosquamatus (Taiwan habu) (Eukaryotes > Animals > Reptiles > Squamata)
Genes are placed on KEGG's reference pathway by orthology. The organism may not use every step.
Class: Metabolism > Metabolism of cofactors and vitamins

Pyruvate oxidation, pyruvate => acetyl-CoA (module M00307, complete in this genome)
(1) Pyruvate + Thiamin diphosphate => 2-(alpha-Hydroxyethyl)thiamine diphosphate. Pyruvate + Thiamin diphosphate <=> 2-(alpha-Hydroxyethyl)thiamine diphosphate + CO2 (R00014, EC 1.2.4.1). Catalysed by pyruvate dehydrogenase E1 component subunit alpha: PDHA1 (107295966); pyruvate dehydrogenase E1 component subunit beta: PDHB (107296582).
(2) 2-(alpha-Hydroxyethyl)thiamine diphosphate + Enzyme N6-(lipoyl)lysine <=> [Dihydrolipoyllysine-residue acetyltransferase] S-acetyldihydrolipoyllysine + Thiamin diphosphate (R03270, EC 1.2.4.1). Catalysed by pyruvate dehydrogenase E1 component subunit alpha: PDHA1; pyruvate dehydrogenase E1 component subunit beta: PDHB.
(3) [Dihydrolipoyllysine-residue acetyltransferase] S-acetyldihydrolipoyllysine => Acetyl-CoA + Enzyme N6-(dihydrolipoyl)lysine. Acetyl-CoA + Enzyme N6-(dihydrolipoyl)lysine <=> CoA + [Dihydrolipoyllysine-residue acetyltransferase] S-acetyldihydrolipoyllysine (R02569, EC 2.3.1.12). Catalysed by pyruvate dehydrogenase E2 component (dihydrolipoyllysine-residue acetyltransferase): DLAT (107284503).
  Alternative to steps 1-3: Pyruvate => Acetyl-CoA. Pyruvate + CoA + NAD+ <=> Acetyl-CoA + CO2 + NADH + H+ (R00209, EC 1.2.1.104). Catalysed by pyruvate dehydrogenase E1 component subunit alpha: PDHA1; pyruvate dehydrogenase E1 component subunit beta: PDHB; dihydrolipoyl dehydrogenase: DLD (107299560); pyruvate dehydrogenase E2 component (dihydrolipoyllysine-residue acetyltransferase): DLAT.
(4) Enzyme N6-(dihydrolipoyl)lysine <=> Enzyme N6-(lipoyl)lysine. Enzyme N6-(dihydrolipoyl)lysine + NAD+ <=> Enzyme N6-(lipoyl)lysine + NADH + H+ (R07618, EC 1.8.1.4). Catalysed by dihydrolipoyl dehydrogenase: DLD.

Glycine cleavage system (module M00621, complete in this genome)
(1) Glycine + Lipoylprotein <=> [Protein]-S8-aminomethyldihydrolipoyllysine + CO2 (R03425, EC 1.4.4.2). Catalysed by glycine cleavage system P protein (glycine dehydrogenase): GLDC (107299109).
(2) [Protein]-S8-aminomethyldihydrolipoyllysine + Tetrahydrofolate <=> Dihydrolipoylprotein + 5,10-Methylenetetrahydrofolate + Ammonia (R04125, EC 2.1.2.10). Catalysed by glycine cleavage system T protein (aminomethyltransferase): AMT (107288677).
(3) Dihydrolipoylprotein <=> Lipoylprotein. Dihydrolipoylprotein + NAD+ <=> Lipoylprotein + NADH + H+ (R03815, EC 1.8.1.4). Catalysed by dihydrolipoyl dehydrogenase: DLD.
(4) From the substrate of step 2: Glycine + Tetrahydrofolate => Ammonia + 5,10-Methylenetetrahydrofolate. Glycine + Tetrahydrofolate + NAD+ <=> 5,10-Methylenetetrahydrofolate + Ammonia + CO2 + NADH + H+ (R01221, EC 1.4.1.27). Catalysed by glycine cleavage system P protein (glycine dehydrogenase): GLDC; dihydrolipoyl dehydrogenase: DLD; glycine cleavage system T protein (aminomethyltransferase): AMT; glycine cleavage system H protein: GCSH (107292605).

Lipoic acid biosynthesis, animals and bacteria, octanoyl-ACP => dihydrolipoyl-H => dihydrolipoyl-E2 (module M00883, complete in this genome)
(1) Octanoyl-[acp] => [Glycine cleavage system H]-N6-octanoyl-L-lysine. Octanoyl-[acp] + Glycine cleavage system H <=> [Glycine cleavage system H]-N6-octanoyl-L-lysine + Acyl-carrier protein (R12428, EC 2.3.1.181). Catalysed by lipoyl(octanoyl) transferase 2: LIPT2 (107287025).
(2) [Glycine cleavage system H]-N6-octanoyl-L-lysine => Dihydrolipoylprotein. [Glycine cleavage system H]-N6-octanoyl-L-lysine + [Fe-S] cluster scaffold protein carrying a [4Fe-4S]2+ cluster + 2 S-Adenosyl-L-methionine + 2 Reduced [2Fe-2S] ferredoxin + 8 H+ <=> Dihydrolipoylprotein + [Fe-S] cluster scaffold protein + 2 Hydrogen sulfide + 4 Fe2+ + 2 L-Methionine + 2 5'-Deoxyadenosine + 2 Oxidized [2Fe-2S] ferredoxin (R12424, EC 2.8.1.8). Catalysed by lipoyl synthase: 107301497, LIAS (107302796).
(3) Dihydrolipoylprotein => Enzyme N6-(dihydrolipoyl)lysine. Dihydrolipoylprotein + Lipoyl-carrier protein E2 <=> Glycine cleavage system H + Enzyme N6-(dihydrolipoyl)lysine (R12432, EC 2.3.1.204). Catalysed by lipoyltransferase 1: LIPT1 (107302343).

Lipoic acid biosynthesis, plants and bacteria, octanoyl-ACP => dihydrolipoyl-E2/H (module M00881, partly present)
(1) Octanoyl-[acp] => [Lipoyl-carrier protein E2]-N6-octanoyl-L-lysine. Octanoyl-[acp] + Lipoyl-carrier protein E2 <=> [Lipoyl-carrier protein E2]-N6-octanoyl-L-lysine + Acyl-carrier protein (R12427, EC 2.3.1.181). Catalysed by lipoyltransferase 1: LIPT1.
(2) [Lipoyl-carrier protein E2]-N6-octanoyl-L-lysine => Enzyme N6-(dihydrolipoyl)lysine. [Lipoyl-carrier protein E2]-N6-octanoyl-L-lysine + [Fe-S] cluster scaffold protein carrying a [4Fe-4S]2+ cluster + 2 S-Adenosyl-L-methionine + 2 Reduced [2Fe-2S] ferredoxin + 8 H+ <=> Enzyme N6-(dihydrolipoyl)lysine + [Fe-S] cluster scaffold protein + 2 Hydrogen sulfide + 4 Fe2+ + 2 L-Methionine + 2 5'-Deoxyadenosine + 2 Oxidized [2Fe-2S] ferredoxin (R12423, EC 2.8.1.8). Catalysed by lipoyl synthase: 107301497, LIAS.
(3) From the substrate of step 1: Octanoyl-[acp] => [Glycine cleavage system H]-N6-octanoyl-L-lysine. Reaction R12428 (LIPT2), as in step 1 of module M00883.
(4) [Glycine cleavage system H]-N6-octanoyl-L-lysine => Dihydrolipoylprotein. Reaction R12424 (107301497, LIAS), as in step 2 of module M00883.

Further reactions
  Links Enzyme N6-(dihydrolipoyl)lysine + 2-Methylpropanoyl-CoA and [Dihydrolipoyllysine-residue (2-methylpropanoyl)transferase] S-(2-methylpropanoyl)dihydrolipoyllysine. 2-Methylpropanoyl-CoA + Enzyme N6-(dihydrolipoyl)lysine <=> CoA + [Dihydrolipoyllysine-residue (2-methylpropanoyl)transferase] S-(2-methylpropanoyl)dihydrolipoyllysine (R02662, EC 2.3.1.168). Catalysed by 2-oxoisovalerate dehydrogenase E2 component (dihydrolipoyl transacylase): DBT (107302494).
  Links Enzyme N6-(dihydrolipoyl)lysine + (S)-2-Methylbutanoyl-CoA and [Dihydrolipoyllysine-residue (2-methylpropanoyl)transferase] S-(2-methylbutanoyl)dihydrolipoyllysine. (S)-2-Methylbutanoyl-CoA + Enzyme N6-(dihydrolipoyl)lysine <=> CoA + [Dihydrolipoyllysine-residue (2-methylpropanoyl)transferase] S-(2-methylbutanoyl)dihydrolipoyllysine (R03174, EC 2.3.1.168). Catalysed by 2-oxoisovalerate dehydrogenase E2 component (dihydrolipoyl transacylase): DBT.
  Links Enzyme N6-(dihydrolipoyl)lysine + 3-Methylbutanoyl-CoA and [Dihydrolipoyllysine-residue (2-methylpropanoyl)transferase] S-(3-methylbutanoyl)dihydrolipoyllysine. 3-Methylbutanoyl-CoA + Enzyme N6-(dihydrolipoyl)lysine <=> CoA + [Dihydrolipoyllysine-residue (2-methylpropanoyl)transferase] S-(3-methylbutanoyl)dihydrolipoyllysine (R04097, EC 2.3.1.168). Catalysed by 2-oxoisovalerate dehydrogenase E2 component (dihydrolipoyl transacylase): DBT.
  2-Oxoglutarate + Thiamin diphosphate => 3-Carboxy-1-hydroxypropyl-ThPP. 2-Oxoglutarate + Thiamin diphosphate <=> 3-Carboxy-1-hydroxypropyl-ThPP + CO2 (R00621, EC 1.2.4.2). Catalysed by 2-oxoglutarate dehydrogenase E1 component: OGDHL (107293835), OGDH (107297456).
  3-Carboxy-1-hydroxypropyl-ThPP + Enzyme N6-(lipoyl)lysine <=> [Dihydrolipoyllysine-residue succinyltransferase] S-succinyldihydrolipoyllysine + Thiamin diphosphate (R03316, EC 1.2.4.2). Catalysed by 2-oxoglutarate dehydrogenase E1 component: OGDHL, OGDH.
  Links Thiamin diphosphate + 3-Methyl-2-oxobutanoic acid and 2-Methyl-1-hydroxypropyl-ThPP. 3-Methyl-2-oxobutanoic acid + Thiamin diphosphate <=> 2-Methyl-1-hydroxypropyl-ThPP + CO2 (R07599, EC 1.2.4.4). Catalysed by 2-oxoisovalerate dehydrogenase E1 component subunit alpha: BCKDHA (107295271); 2-oxoisovalerate dehydrogenase E1 component subunit beta: BCKDHB (107288223).
  Links 2-Methyl-1-hydroxypropyl-ThPP + Enzyme N6-(lipoyl)lysine and Thiamin diphosphate + [Dihydrolipoyllysine-residue (2-methylpropanoyl)transferase] S-(2-methylpropanoyl)dihydrolipoyllysine. 2-Methyl-1-hydroxypropyl-ThPP + Enzyme N6-(lipoyl)lysine <=> [Dihydrolipoyllysine-residue (2-methylpropanoyl)transferase] S-(2-methylpropanoyl)dihydrolipoyllysine + Thiamin diphosphate (R07600, EC 1.2.4.4). Catalysed by 2-oxoisovalerate dehydrogenase E1 component subunit alpha: BCKDHA; 2-oxoisovalerate dehydrogenase E1 component subunit beta: BCKDHB.
  Links Thiamin diphosphate + 4-Methyl-2-oxopentanoate and 3-Methyl-1-hydroxybutyl-ThPP. 4-Methyl-2-oxopentanoate + Thiamin diphosphate <=> 3-Methyl-1-hydroxybutyl-ThPP + CO2 (R07601, EC 1.2.4.4). Catalysed by 2-oxoisovalerate dehydrogenase E1 component subunit alpha: BCKDHA; 2-oxoisovalerate dehydrogenase E1 component subunit beta: BCKDHB.
  Links 3-Methyl-1-hydroxybutyl-ThPP + Enzyme N6-(lipoyl)lysine and Thiamin diphosphate + [Dihydrolipoyllysine-residue (2-methylpropanoyl)transferase] S-(3-methylbutanoyl)dihydrolipoyllysine. 3-Methyl-1-hydroxybutyl-ThPP + Enzyme N6-(lipoyl)lysine <=> [Dihydrolipoyllysine-residue (2-methylpropanoyl)transferase] S-(3-methylbutanoyl)dihydrolipoyllysine + Thiamin diphosphate (R07602, EC 1.2.4.4). Catalysed by 2-oxoisovalerate dehydrogenase E1 component subunit alpha: BCKDHA; 2-oxoisovalerate dehydrogenase E1 component subunit beta: BCKDHB.
  Links Thiamin diphosphate + (S)-3-Methyl-2-oxopentanoic acid and 2-Methyl-1-hydroxybutyl-ThPP. (S)-3-Methyl-2-oxopentanoic acid + Thiamin diphosphate <=> 2-Methyl-1-hydroxybutyl-ThPP + CO2 (R07603, EC 1.2.4.4). Catalysed by 2-oxoisovalerate dehydrogenase E1 component subunit alpha: BCKDHA; 2-oxoisovalerate dehydrogenase E1 component subunit beta: BCKDHB.
  Links 2-Methyl-1-hydroxybutyl-ThPP + Enzyme N6-(lipoyl)lysine and Thiamin diphosphate + [Dihydrolipoyllysine-residue (2-methylpropanoyl)transferase] S-(2-methylbutanoyl)dihydrolipoyllysine. 2-Methyl-1-hydroxybutyl-ThPP + Enzyme N6-(lipoyl)lysine <=> [Dihydrolipoyllysine-residue (2-methylpropanoyl)transferase] S-(2-methylbutanoyl)dihydrolipoyllysine + Thiamin diphosphate (R07604, EC 1.2.4.4). Catalysed by 2-oxoisovalerate dehydrogenase E1 component subunit alpha: BCKDHA; 2-oxoisovalerate dehydrogenase E1 component subunit beta: BCKDHB.
  Thiamin diphosphate + 2-Oxoadipate => 4-Carboxy-1-hydroxybutyryl-ThPP. 2-Oxoadipate + Thiamin diphosphate <=> 4-Carboxy-1-hydroxybutyryl-ThPP + CO2 (R13166, EC 1.2.4.-). Catalysed by 2-oxoadipate dehydrogenase E1 component: DHTKD1 (107297191), 107300248.
  4-Carboxy-1-hydroxybutyryl-ThPP + Enzyme N6-(lipoyl)lysine <=> [Dihydrolipoyllysine-residue succinyltransferase] S-glutaryldihydrolipoyllysine + Thiamin diphosphate (R13167, EC 1.2.4.-). Catalysed by 2-oxoadipate dehydrogenase E1 component: DHTKD1, 107300248.
  [Dihydrolipoyllysine-residue succinyltransferase] S-glutaryldihydrolipoyllysine => Enzyme N6-(dihydrolipoyl)lysine + Glutaryl-CoA. Glutaryl-CoA + Enzyme N6-(dihydrolipoyl)lysine <=> CoA + [Dihydrolipoyllysine-residue succinyltransferase] S-glutaryldihydrolipoyllysine (R02571, EC 2.3.1.61). Catalysed by 2-oxoglutarate dehydrogenase E2 component (dihydrolipoamide succinyltransferase): DLST (107293078).
  [Dihydrolipoyllysine-residue succinyltransferase] S-succinyldihydrolipoyllysine => Succinyl-CoA + Enzyme N6-(dihydrolipoyl)lysine. Succinyl-CoA + Enzyme N6-(dihydrolipoyl)lysine <=> CoA + [Dihydrolipoyllysine-residue succinyltransferase] S-succinyldihydrolipoyllysine (R02570, EC 2.3.1.61). Catalysed by 2-oxoglutarate dehydrogenase E2 component (dihydrolipoamide succinyltransferase): DLST.
  Lipoyl-AMP => Enzyme N6-(lipoyl)lysine. Lipoyl-AMP + Lipoyl-carrier protein E2 <=> Enzyme N6-(lipoyl)lysine + AMP (R12450). Catalysed by lipoyltransferase 1: LIPT1.

Modules complete in this genome
  Glycine cleavage system (M00621)
  Pyruvate oxidation, pyruvate => acetyl-CoA (M00307)
  Lipoic acid biosynthesis, eukaryotes, octanoyl-ACP => dihydrolipoyl-H (M00882)
  Lipoic acid biosynthesis, animals and bacteria, octanoyl-ACP => dihydrolipoyl-H => dihydrolipoyl-E2 (M00883)
